# Protein biosynthesis > ribosome biogenesis > small ribosomal subunit (SSU) > SSU processome > pre-40S ribosomal subunit nuclear assembly > MPP10 module

Organism: Aegilops tauschii
Source: MapMan bin assignment (PLAZA 5.0)

Protein biosynthesis > ribosome biogenesis > small ribosomal subunit (SSU) > SSU processome > pre-40S ribosomal subunit nuclear assembly > MPP10 module > assembly factor (Imp3) (1):
AET2Gv21091400

Protein biosynthesis > ribosome biogenesis > small ribosomal subunit (SSU) > SSU processome > pre-40S ribosomal subunit nuclear assembly > MPP10 module > assembly factor (Imp4) (1):
- AET7Gv20752600

Protein biosynthesis > ribosome biogenesis > small ribosomal subunit (SSU) > SSU processome > pre-40S ribosomal subunit nuclear assembly > MPP10 module > assembly factor (Mpp10) (1):
- AET5Gv20364600

Identifier: 17.1.3.2.1.1
Parent bin: Protein biosynthesis > ribosome biogenesis > small ribosomal subunit (SSU) > SSU processome > pre-40S ribosomal subunit nuclear assembly
Child terms with annotated genes: Protein biosynthesis > ribosome biogenesis > small ribosomal subunit (SSU) > SSU processome > pre-40S ribosomal subunit nuclear assembly > MPP10 module > assembly factor (Imp3) (1); Protein biosynthesis > ribosome biogenesis > small ribosomal subunit (SSU) > SSU processome > pre-40S ribosomal subunit nuclear assembly > MPP10 module > assembly factor (Imp4) (1); Protein biosynthesis > ribosome biogenesis > small ribosomal subunit (SSU) > SSU processome > pre-40S ribosomal subunit nuclear assembly > MPP10 module > assembly factor (Mpp10) (1)
